One subsystem of EMBL GEMs Mycobacterium palustre DSM 44572, a genome-scale metabolic model of Mycobacterium palustre DSM 44572: 68 reactions and 22 genes.
The model file names no subsystems; reactions are grouped by the subsystem or pathway that their identifiers have in BiGG, VMH, KEGG or MetaCyc, so a group may be only a fragment of its pathway.

1. 2-acyl-glycerophospho-ethanolamine acyltransferase (n-C12:0)
   2-Acyl-sn-glycero-3-phosphoethanolamine (n-C12:0) + ATP + Dodecanoate (n-C12:0) → AMP + Phosphatidylethanolamine (didodecanoyl, n-C12:0) + Diphosphate  (cytosol)

2. 2-acyl-glycerophospho-ethanolamine acyltransferase (n-C14:0)
   2-Acyl-sn-glycero-3-phosphoethanolamine (n-C14:0) + ATP + Tetradecanoate (n-C14:0) → AMP + Phosphatidylethanolamine (ditetradecanoyl, n-C14:0) + Diphosphate  (cytosol)

3. 2-acyl-glycerophospho-ethanolamine acyltransferase (n-C14:1)
   2-Acyl-sn-glycero-3-phosphoethanolamine (n-C14:1) + ATP + Tetradecenoate (n-C14:1) → AMP + Phosphatidylethanolamine (ditetradec-7-enoyl, n-C14:1) + Diphosphate  (cytosol)

4. 2-acyl-glycerophospho-ethanolamine acyltransferase (n-C16:1)
   2-Acyl-sn-glycero-3-phosphoethanolamine (n-C16:1) + ATP + Hexadecenoate (n-C16:1) → AMP + Phosphatidylethanolamine (dihexadec-9enoyl, n-C16:1) + Diphosphate  (cytosol)

5. 2-acyl-glycerophospho-glycerol acyltransferase (n-C12:0)
   2-Acyl-sn-glycero-3-phosphoglycerol (n-C12:0) + ATP + Dodecanoate (n-C12:0) → AMP + Phosphatidylglycerol (didodecanoyl, n-C12:0) + Diphosphate  (cytosol)

6. 2-acyl-glycerophospho-glycerol acyltransferase (n-C14:0)
   2-Acyl-sn-glycero-3-phosphoglycerol (n-C14:0) + ATP + Tetradecanoate (n-C14:0) → AMP + Phosphatidylglycerol (ditetradecanoyl, n-C14:0) + Diphosphate  (cytosol)

7. 2-acyl-glycerophospho-glycerol acyltransferase (n-C14:1)
   2-Acyl-sn-glycero-3-phosphoglycerol (n-C14:1) + ATP + Tetradecenoate (n-C14:1) → AMP + Phosphatidylglycerol (ditetradec-7-enoyl, n-C14:1) + Diphosphate  (cytosol)

8. 2-acyl-glycerophospho-glycerol acyltransferase (n-C16:1)
   2-Acyl-sn-glycero-3-phosphoglycerol (n-C16:1) + ATP + Hexadecenoate (n-C16:1) → AMP + Phosphatidylglycerol (dihexadec-9-enoyl, n-C16:1) + Diphosphate  (cytosol)

9. 2-acyl-glycerophospho-glycerol acyltransferase (n-C18:1)
   2-Acyl-sn-glycero-3-phosphoglycerol (n-C18:1) + ATP + Octadecenoate (n-C18:1) → AMP + Phosphatidylglycerol (dioctadec-11-enoyl, n-C18:1) + Diphosphate  (cytosol)

10. Diacylglycerol kinase (n-C12:0)
   1,2-Diacyl-sn-glycerol (didodecanoyl, n-C12:0) + ATP → ADP + H+ + 1,2-didodecanoyl-sn-glycerol 3-phosphate  (cytosol)
   Genes: WP_085078180.1

11. CDP-diacylglycerol synthetase (n-C12:0), EC 2.7.7.41
   CTP + H+ + 1,2-didodecanoyl-sn-glycerol 3-phosphate → CDP-1,2-didodecanoylglycerol + Diphosphate  (cytosol)
   Genes: WP_085081382.1

12. CDP-Diacylglycerol pyrophostatase (n-C12:0), EC 3.6.1.26
   CDP-1,2-didodecanoylglycerol + H2O → CMP + 2 H+ + 1,2-didodecanoyl-sn-glycerol 3-phosphate  (cytosol)

13. Diacylglycerol kinase (n-C14:0)
   1,2-Diacyl-sn-glycerol (ditetradecanoyl, n-C14:0) + ATP → ADP + H+ + 1,2-ditetradecanoyl-sn-glycerol 3-phosphate  (cytosol)
   Genes: WP_085078180.1

14. CDP-diacylglycerol synthetase (n-C14:0), EC 2.7.7.41
   CTP + H+ + 1,2-ditetradecanoyl-sn-glycerol 3-phosphate → CDP-1,2-ditetradecanoylglycerol + Diphosphate  (cytosol)
   Genes: WP_085081382.1

15. CDP-Diacylglycerol pyrophostatase (n-C14:0), EC 3.6.1.26
   CDP-1,2-ditetradecanoylglycerol + H2O → CMP + 2 H+ + 1,2-ditetradecanoyl-sn-glycerol 3-phosphate  (cytosol)

16. Diacylglycerol kinase (n-C14:1)
   1,2-Diacyl-sn-glycerol (ditetradec-7-enoyl, n-C14:1) + ATP → ADP + H+ + 1,2-ditetradec-7-enoyl-sn-glycerol 3-phosphate  (cytosol)
   Genes: WP_085078180.1

17. Diacylglycerol kinase (n-C16:1)
   1,2-Diacyl-sn-glycerol (dihexadec-9-enoyl, n-C16:1) + ATP → ADP + H+ + 1,2-dihexadec-9-enoyl-sn-glycerol 3-phosphate  (cytosol)
   Genes: WP_085078180.1

18. CDP-diacylglycerol synthetase (n-C16:1), EC 2.7.7.41
   CTP + H+ + 1,2-dihexadec-9-enoyl-sn-glycerol 3-phosphate → CDP-1,2-dihexadec-9-enoylglycerol + Diphosphate  (cytosol)
   Genes: WP_085081382.1

19. CDP-Diacylglycerol pyrophostatase (n-C16:1), EC 3.6.1.26
   CDP-1,2-dihexadec-9-enoylglycerol + H2O → CMP + 2 H+ + 1,2-dihexadec-9-enoyl-sn-glycerol 3-phosphate  (cytosol)

20. Diacylglycerol kinase (n-C18:0)
   1,2-Diacyl-sn-glycerol (dioctadecanoyl, n-C18:0) + ATP → ADP + H+ + 1,2-dioctadecanoyl-sn-glycerol 3-phosphate  (cytosol)
   Genes: WP_085078180.1

21. CDP-diacylglycerol synthetase (n-C18:0), EC 2.7.7.41
   CTP + H+ + 1,2-dioctadecanoyl-sn-glycerol 3-phosphate → CDP-1,2-dioctadecanoylglycerol + Diphosphate  (cytosol)
   Genes: WP_085081382.1

22. Phosphatidylserine syntase (n-C18:0), EC 2.7.8.8
   CDP-1,2-dioctadecanoylglycerol + L-Serine → CMP + H+ + Phosphatidylserine (dioctadecanoyl, n-C18:0)  (cytosol)
   Genes: WP_085077505.1

23. Phosphatidylserine decarboxylase (n-C18:0), EC 4.1.1.65
   H+ + Phosphatidylserine (dioctadecanoyl, n-C18:0) → CO2 + Phosphatidylethanolamine (dioctadecanoyl, n-C18:0)  (cytosol)
   Genes: WP_085077506.1

24. Diacylglycerol kinase (n-C18:1)
   1,2-Diacyl-sn-glycerol (dioctadec-11-enoyl, n-C18:1) + ATP → ADP + H+ + 1,2-dioctadec-11-enoyl-sn-glycerol 3-phosphate  (cytosol)
   Genes: WP_085078180.1

25. CDP-diacylglycerol synthetase (n-C18:1), EC 2.7.7.41
   CTP + H+ + 1,2-dioctadec-11-enoyl-sn-glycerol 3-phosphate → CDP-1,2-dioctadec-11-enoylglycerol + Diphosphate  (cytosol)
   Genes: WP_085081382.1

26. CDP-Diacylglycerol pyrophostatase (n-C18:1), EC 3.6.1.26
   CDP-1,2-dioctadec-11-enoylglycerol + H2O → CMP + 2 H+ + 1,2-dioctadec-11-enoyl-sn-glycerol 3-phosphate  (cytosol)

27. Lysophospholipase L2 (2-acylglycerophosphoethanolamine, n-C16:0), EC 3.1.1.5
   2-Acyl-sn-glycero-3-phosphoethanolamine (n-C16:0) + H2O → Sn-Glycero-3-phosphoethanolamine + H+ + Hexadecanoate (n-C16:0)  (cytosol)
   Genes: WP_085076329.1

28. Glycerophosphodiester phosphodiesterase (Glycerophosphoethanolamine), EC 3.1.4.46
   Sn-Glycero-3-phosphoethanolamine + H2O → Ethanolamine + Glycerol 3-phosphate + H+  (cytosol)
   Genes: WP_085076111.1 or WP_085077748.1

29. Glycerol-3-phosphate acyltransferase (C16:0), EC 2.3.1.15
   Glycerol 3-phosphate + Palmitoyl-ACP (n-C16:0ACP) → 1-hexadecanoyl-sn-glycerol 3-phosphate + Acyl carrier protein  (cytosol)
   Genes: WP_085076790.1

30. 1-hexadecanoyl-sn-glycerol 3-phosphate O-acyltransferase (n-C16:0), EC 2.3.1.51
   1-hexadecanoyl-sn-glycerol 3-phosphate + Palmitoyl-ACP (n-C16:0ACP) → Acyl carrier protein + 1,2-dihexadecanoyl-sn-glycerol 3-phosphate  (cytosol)
   Genes: WP_085077286.1 or WP_085077571.1 or WP_085077906.1 or WP_085081041.1

31. CDP-diacylglycerol synthetase (n-C16:0), EC 2.7.7.41
   CTP + H+ + 1,2-dihexadecanoyl-sn-glycerol 3-phosphate → CDP-1,2-dihexadecanoylglycerol + Diphosphate  (cytosol)
   Genes: WP_085076270.1 or WP_085081382.1

32. CDPPT160
   CDP-1,2-dihexadecanoylglycerol + Myo-Inositol → CMP + H+ + Phosphatidyl 1D myo inositol  (cytosol)
   Genes: WP_085080902.1

33. Phosphatidylglycerol synthase (n-C16:0), EC 2.7.8.5
   CDP-1,2-dihexadecanoylglycerol + Glycerol 3-phosphate → CMP + H+ + Phosphatidylglycerophosphate (dihexadecanoyl, n-C16:0)  (cytosol)
   Genes: WP_085077118.1 or WP_085081338.1

34. Phosphatidylglycerol phosphate phosphatase (n-C16:0), EC 3.1.3.27
   H2O + Phosphatidylglycerophosphate (dihexadecanoyl, n-C16:0) → Phosphatidylglycerol (dihexadecanoyl, n-C16:0) + Phosphate  (cytosol)

35. Phosphatidylserine syntase (n-C16:0), EC 2.7.8.8
   CDP-1,2-dihexadecanoylglycerol + L-Serine → CMP + H+ + Phosphatidylserine (dihexadecanoyl, n-C16:0)  (cytosol)
   Genes: WP_085077505.1

36. Phosphatidylserine decarboxylase (n-C16:0), EC 4.1.1.65
   H+ + Phosphatidylserine (dihexadecanoyl, n-C16:0) → CO2 + Phosphatidylethanolamine (dihexadecanoyl, n-C16:0)  (cytosol)
   Genes: WP_085077506.1

37. Phosphatidate phosphatase (n-C16:0), EC 3.1.3.4
   H2O + 1,2-dihexadecanoyl-sn-glycerol 3-phosphate → 1,2-Diacyl-sn-glycerol (dihexadecanoyl, n-C16:0) + Phosphate  (cytosol)
   Genes: WP_085077589.1

38. Diacylglycerol kinase (n-C16:0), EC 2.7.1.107
   1,2-Diacyl-sn-glycerol (dihexadecanoyl, n-C16:0) + ATP → ADP + H+ + 1,2-dihexadecanoyl-sn-glycerol 3-phosphate  (cytosol)
   Genes: WP_085077567.1 or WP_085078180.1

39. Glycerol-3-phosphate acyltransferase (C18:0), EC 2.3.1.15
   Glycerol 3-phosphate + Octadecanoyl-ACP (n-C18:0ACP) → 1-octadecanoyl-sn-glycerol 3-phosphate + Acyl carrier protein  (cytosol)

40. 1-octadecanoyl-sn-glycerol 3-phosphate O-acyltransferase (n-C18:0), EC 2.3.1.51
   1-octadecanoyl-sn-glycerol 3-phosphate + Octadecanoyl-ACP (n-C18:0ACP) → Acyl carrier protein + 1,2-dioctadecanoyl-sn-glycerol 3-phosphate  (cytosol)
   Genes: WP_085077286.1 or WP_085077571.1

41. Glycerol-3-phosphate dehydrogenase (NAD), EC 1.1.1.94
   Glycerol 3-phosphate + Nicotinamide adenine dinucleotide ⇌ Dihydroxyacetone phosphate + H+ + Nicotinamide adenine dinucleotide - reduced  (cytosol)
   Genes: WP_085077253.1 or WP_085078183.1 or WP_085080260.1 or WP_085080867.1

42. Lysophospholipase L2 (2-acylglycerophosphoethanolamine, n-C18:0), EC 3.1.1.5
   2-Acyl-sn-glycero-3-phosphoethanolamine (n-C18:0) + H2O → Sn-Glycero-3-phosphoethanolamine + H+ + Octadecanoate (n-C18:0)  (cytosol)
   Genes: WP_085076329.1

43. 2-acyl-glycerophospho-glycerol acyltransferase (n-C18:0)
   2-Acyl-sn-glycero-3-phosphoglycerol (n-C18:0) + ATP + Octadecanoate (n-C18:0) → AMP + Phosphatidylglycerol (dioctadecanoyl, n-C18:0) + Diphosphate  (cytosol)

44. Lysophospholipase L2 (2-acylglycerophosphoglycerol, n-C16:0)
   2-Acyl-sn-glycero-3-phosphoglycerol (n-C16:0) + H2O → Glycerophosphoglycerol + H+ + Hexadecanoate (n-C16:0)  (cytosol)

45. Glycerophosphodiester phosphodiesterase (Glycerophosphoglycerol), EC 3.1.4.46
   Glycerophosphoglycerol + H2O → Glycerol + Glycerol 3-phosphate + H+  (cytosol)
   Genes: WP_085077748.1

46. Phosphatidate phosphatase (periplasmic, n-C12:0)
   H2O + 1,2-didodecanoyl-sn-glycerol 3-phosphate → 1,2-Diacyl-sn-glycerol (didodecanoyl, n-C12:0) + Phosphate  (periplasm)

47. Phosphatidate phosphatase (periplasmic, n-C14:0)
   H2O + 1,2-ditetradecanoyl-sn-glycerol 3-phosphate → 1,2-Diacyl-sn-glycerol (ditetradecanoyl, n-C14:0) + Phosphate  (periplasm)

48. Phosphatidate phosphatase (periplasmic, n-C14:1)
   H2O + 1,2-ditetradec-7-enoyl-sn-glycerol 3-phosphate → 1,2-Diacyl-sn-glycerol (ditetradec-7-enoyl, n-C14:1) + Phosphate  (periplasm)

49. Phosphatidate phosphatase (periplasmic, n-C16:1)
   H2O + 1,2-dihexadec-9-enoyl-sn-glycerol 3-phosphate → 1,2-Diacyl-sn-glycerol (dihexadec-9-enoyl, n-C16:1) + Phosphate  (periplasm)

50. Phosphatidate phosphatase (periplasmic, n-C18:0)
   H2O + 1,2-dioctadecanoyl-sn-glycerol 3-phosphate → 1,2-Diacyl-sn-glycerol (dioctadecanoyl, n-C18:0) + Phosphate  (periplasm)

51. Phosphatidate phosphatase (periplasmic, n-C18:1)
   H2O + 1,2-dioctadec-11-enoyl-sn-glycerol 3-phosphate → 1,2-Diacyl-sn-glycerol (dioctadec-11-enoyl, n-C18:1) + Phosphate  (periplasm)

52. Phospholipase A1 (phosphatidylethanolamine, n-C12:0) (periplasm)
   H2O + Phosphatidylethanolamine (didodecanoyl, n-C12:0) → 2-Acyl-sn-glycero-3-phosphoethanolamine (n-C12:0) + Dodecanoate (n-C12:0) + H+  (periplasm)

53. Phospholipase A1 (phosphatidylethanolamine, n-C14:0) (periplasm)
   H2O + Phosphatidylethanolamine (ditetradecanoyl, n-C14:0) → 2-Acyl-sn-glycero-3-phosphoethanolamine (n-C14:0) + H+ + Tetradecanoate (n-C14:0)  (periplasm)

54. Phospholipase A1 (phosphatidylethanolamine, n-C14:1) (periplasm)
   H2O + Phosphatidylethanolamine (ditetradec-7-enoyl, n-C14:1) → 2-Acyl-sn-glycero-3-phosphoethanolamine (n-C14:1) + H+ + Tetradecenoate (n-C14:1)  (periplasm)

55. Phospholipase A1 (phosphatidylethanolamine, n-C16:0) (periplasm), EC 3.1.1.32
   H2O + Phosphatidylethanolamine (dihexadecanoyl, n-C16:0) → 2-Acyl-sn-glycero-3-phosphoethanolamine (n-C16:0) + H+ + Hexadecanoate (n-C16:0)  (periplasm)

56. Phospholipase A1 (phosphatidylethanolamine, n-C16:1) (periplasm)
   H2O + Phosphatidylethanolamine (dihexadec-9enoyl, n-C16:1) → 2-Acyl-sn-glycero-3-phosphoethanolamine (n-C16:1) + H+ + Hexadecenoate (n-C16:1)  (periplasm)

57. Phospholipase A1 (phosphatidylethanolamine, n-C18:0) (periplasm), EC 3.1.1.32
   H2O + Phosphatidylethanolamine (dioctadecanoyl, n-C18:0) → 2-Acyl-sn-glycero-3-phosphoethanolamine (n-C18:0) + H+ + Octadecanoate (n-C18:0)  (periplasm)

58. Phospholipase A1 (phosphatidylglycerol, n-C12:0) (periplasm)
   H2O + Phosphatidylglycerol (didodecanoyl, n-C12:0) → 2-Acyl-sn-glycero-3-phosphoglycerol (n-C12:0) + Dodecanoate (n-C12:0) + H+  (periplasm)

59. Phospholipase A1 (phosphatidylglycerol, n-C14:0) (periplasm)
   H2O + Phosphatidylglycerol (ditetradecanoyl, n-C14:0) → 2-Acyl-sn-glycero-3-phosphoglycerol (n-C14:0) + H+ + Tetradecanoate (n-C14:0)  (periplasm)

60. Phospholipase A1 (phosphatidylglycerol, n-C14:1) (periplasm)
   H2O + Phosphatidylglycerol (ditetradec-7-enoyl, n-C14:1) → 2-Acyl-sn-glycero-3-phosphoglycerol (n-C14:1) + H+ + Tetradecenoate (n-C14:1)  (periplasm)

61. Phospholipase A1 (phosphatidylglycerol, n-C16:0) (periplasm)
   H2O + Phosphatidylglycerol (dihexadecanoyl, n-C16:0) → 2-Acyl-sn-glycero-3-phosphoglycerol (n-C16:0) + H+ + Hexadecanoate (n-C16:0)  (periplasm)

62. Phospholipase A1 (phosphatidylglycerol, n-C16:1) (periplasm)
   H2O + Phosphatidylglycerol (dihexadec-9-enoyl, n-C16:1) → 2-Acyl-sn-glycero-3-phosphoglycerol (n-C16:1) + H+ + Hexadecenoate (n-C16:1)  (periplasm)

63. Phospholipase A1 (phosphatidylglycerol, n-C18:0) (periplasm)
   H2O + Phosphatidylglycerol (dioctadecanoyl, n-C18:0) → 2-Acyl-sn-glycero-3-phosphoglycerol (n-C18:0) + H+ + Octadecanoate (n-C18:0)  (periplasm)

64. Phospholipase A1 (phosphatidylglycerol, n-C18:1) (periplasm)
   H2O + Phosphatidylglycerol (dioctadec-11-enoyl, n-C18:1) → 2-Acyl-sn-glycero-3-phosphoglycerol (n-C18:1) + H+ + Octadecenoate (n-C18:1)  (periplasm)

65. CDP-Diacylglycerol pyrophostatase (C16:0, C19:0)
   H2O + Cdp diacylglycerol (C16:0, C19:0) → CMP + 2 H+ + 1,2-sn-glycerol 3-phosphate  (cytosol)

66. CDP-diacylglycerol synthetase (C16:0, C19:0)
   CTP + H+ + 1,2-sn-glycerol 3-phosphate → Diphosphate + Cdp diacylglycerol (C16:0, C19:0)  (cytosol)
   Genes: WP_085076270.1

67. CDAPPA190
   H2O + Cdp diacylglycerol (C19:0, C19:0) → CMP + 2 H+ + 1,2-sn-glycerol 3-phosphate  (cytosol)

68. DASYN190190
   CTP + H+ + 1,2-sn-glycerol 3-phosphate → Diphosphate + Cdp diacylglycerol (C19:0, C19:0)  (cytosol)
   Genes: WP_085076270.1

Subsystem: Glycerophospholipid metabolism